# Itpa
Organism: Mus musculus (translated from human by orthology)
Evidence: text mining, prediction, high-throughput screens or automatic expansion of pathway diagrams; not curated as such by hand
Identifier: Q9D892
Protein name: Inosine triphosphate pyrophosphatase

Text-mined or predicted regulation:
1. Transcription factors without a cited paper, each regulates transcription of Itpa: Ctcf, Ets1, Foxa1, Hnf4a, Mitf, Tfap2c [PAZAR, DoRothEA confidence D]; E2f4 [ARACNe-GTEx, PAZAR, DoRothEA confidence D]; Tfap4 [ReMap, DoRothEA confidence D]